maker-scaffold02642-snap-gene-0.29 targets
Castanea mollissima, PlantRegMap

Genes with the motif in their promoter (593):
g38541, maker-scaffold25653-snap-gene-0.3, g8200, snap_masked-scaffold11855-abinit-gene-0.9, g49829, g65393, maker-scaffold04512-snap-gene-0.10, augustus_masked-scaffold13176-abinit-gene-0.1, g19120, maker-scaffold06842-snap-gene-0.10, g34284, g20866, maker-scaffold01225-snap-gene-0.42, g47826, snap_masked-scaffold13121-abinit-gene-0.2, augustus_masked-scaffold07197-abinit-gene-0.0, maker-scaffold04941-augustus-gene-0.14, g63415, g30700, g17367, maker-scaffold08981-snap-gene-0.7, g5978, g70052, g43779, g7035,
g18788, g26865, augustus_masked-scaffold03753-abinit-gene-0.8, g69151, snap_masked-scaffold04530-abinit-gene-0.8, maker-scaffold19882-snap-gene-0.9, maker-scaffold13325-augustus-gene-0.6, maker-scaffold00995-augustus-gene-0.34, augustus_masked-scaffold14986-abinit-gene-0.0, g63155, g32012, g8759, snap_masked-scaffold04903-abinit-gene-0.8, g24341, g71393, g37755, g61031, maker-scaffold06028-augustus-gene-0.5, g59803, g69179, g44112, g53405, g32632, maker-scaffold02766-snap-gene-0.26, g10117,
augustus_masked-scaffold21550-abinit-gene-0.0, augustus_masked-scaffold01014-abinit-gene-0.1, g34105, maker-scaffold07784-snap-gene-0.10, g55345, g14721, g333, maker-scaffold03746-snap-gene-0.17, g61025, g27391, g49495, g28857, maker-scaffold03698-snap-gene-0.16, g12033, maker-scaffold01295-augustus-gene-0.35, g62046, maker-scaffold01106-augustus-gene-0.39, g59343, g41331, g37513, g20432, maker-scaffold08240-augustus-gene-0.10, g31755, g57188, maker-scaffold00623-augustus-gene-0.35,
g61911, g40486, maker-scaffold05773-augustus-gene-0.9, g47054, g68071, maker-scaffold08916-augustus-gene-0.5, g17761, maker-scaffold00960-snap-gene-0.42, g7899, augustus_masked-scaffold05079-abinit-gene-0.11, g62570, maker-scaffold09055-augustus-gene-0.12, augustus_masked-scaffold01898-abinit-gene-0.7, g7576, g21442, g41041, g69384, g8122, g28988, g4740, g60735, g46365, g75213, g38246, g40910,
g49447, maker-scaffold00275-augustus-gene-0.35, maker-scaffold01628-augustus-gene-0.26, g42595, maker-scaffold01930-augustus-gene-0.27, maker-scaffold00361-snap-gene-1.13, g59986, g38726, maker-scaffold00822-augustus-gene-0.46, snap_masked-scaffold03817-abinit-gene-0.8, g22127, g63981, maker-scaffold00064-augustus-gene-0.30, g38046, g28608, maker-scaffold00710-augustus-gene-0.45, g64494, augustus_masked-scaffold07373-abinit-gene-0.3, augustus_masked-scaffold00339-abinit-gene-0.3, augustus_masked-scaffold03396-abinit-gene-0.3, augustus_masked-scaffold01655-abinit-gene-0.6, g4474, maker-scaffold04884-augustus-gene-0.19, g68744, g36038,
g65832, augustus_masked-scaffold00904-abinit-gene-0.12, maker-scaffold00277-snap-gene-0.24, snap_masked-scaffold00497-abinit-gene-0.27, maker-scaffold00310-snap-gene-0.49, g4586, g29513, g1933, maker-scaffold15427-augustus-gene-0.3, maker-scaffold00168-snap-gene-0.47, g44986, g50156, maker-scaffold04996-augustus-gene-0.20, g39115, g11066, g16248, g64584, maker-scaffold05464-augustus-gene-0.18, augustus_masked-scaffold00566-abinit-gene-1.3, g11921, maker-scaffold05568-snap-gene-0.12, g31856, g1118, maker-scaffold13883-snap-gene-0.4, g3183,
g44215, maker-scaffold27234-augustus-gene-0.2, augustus_masked-scaffold07862-abinit-gene-0.1, maker-scaffold05641-snap-gene-0.12, maker-scaffold03811-snap-gene-0.24, maker-scaffold02650-snap-gene-0.25, maker-scaffold00081-augustus-gene-0.23, g34166, augustus_masked-scaffold00073-abinit-gene-1.13, g13537, maker-scaffold13869-snap-gene-0.8, maker-scaffold02212-snap-gene-0.24, maker-scaffold02536-augustus-gene-0.19, augustus_masked-scaffold02147-abinit-gene-0.4, g29211, g28849, augustus_masked-scaffold08729-abinit-gene-0.3, maker-scaffold02463-snap-gene-0.33, g12436, g16229, g42225, maker-scaffold24755-augustus-gene-0.4, g39196, g34825, g13412,
snap_masked-scaffold08443-abinit-gene-0.4, g23433, g60610, maker-scaffold08753-augustus-gene-0.16, g11534, g26553, g24000, g22659, snap_masked-scaffold04979-abinit-gene-0.6, snap_masked-scaffold25472-abinit-gene-0.1, g63059, g66549, g72923, g15720, g18688, g33940, maker-scaffold06450-augustus-gene-0.16, g37132, g45332, snap_masked-scaffold00298-abinit-gene-0.30, g74164, maker-scaffold02651-snap-gene-0.26, g13720, maker-scaffold03228-snap-gene-0.26, g24580,
g24037, snap_masked-scaffold00036-abinit-gene-0.24, g29959, g7436, g14908, g28989, maker-scaffold05713-augustus-gene-0.13, g2732, g20281, g63605, g40923, g49983, g72869, maker-scaffold04945-snap-gene-0.16, maker-scaffold03430-augustus-gene-0.30, g11959, g41854, maker-scaffold03528-augustus-gene-0.14, g57186, g38571, g39951, maker-scaffold04224-snap-gene-0.24, maker-scaffold03073-augustus-gene-0.17, maker-scaffold01136-snap-gene-0.41, maker-scaffold01014-augustus-gene-0.35,
g13302, g19532, maker-scaffold01343-augustus-gene-0.30, g52672, g23995, g32633, g984, maker-scaffold09859-augustus-gene-0.11, g7651, g35902, g5305, maker-scaffold00899-augustus-gene-0.33, g20889, g14621, g25313, maker-scaffold00553-snap-gene-0.47, g61977, maker-scaffold05137-snap-gene-0.14, g5625, maker-scaffold01789-snap-gene-0.36, g75954, g19163, snap_masked-scaffold01585-abinit-gene-0.19, g23426, g47229,
g4769, g22749, augustus_masked-scaffold03019-abinit-gene-0.1, g18220, g42131, g72153, augustus_masked-scaffold00841-abinit-gene-0.6, g40967, g44715, maker-scaffold11760-snap-gene-0.11, g43649, g72305, maker-scaffold00871-snap-gene-0.36, g41966, g53464, g39938, augustus_masked-scaffold00443-abinit-gene-0.4, g37850, g59711, g59575, g11995, g63432, maker-scaffold04009-augustus-gene-0.8, g13526, g50855,
augustus_masked-scaffold00403-abinit-gene-0.4, augustus_masked-scaffold01011-abinit-gene-0.2, maker-scaffold04963-snap-gene-0.29, g15543, maker-scaffold02275-augustus-gene-0.14, g30571, g60274, g38509, maker-scaffold15077-snap-gene-0.6, maker-scaffold10929-augustus-gene-0.10, g13397, augustus_masked-scaffold03068-abinit-gene-0.3, g63663, g8160, g73748, maker-scaffold17562-snap-gene-0.6, maker-scaffold01670-augustus-gene-0.29, maker-scaffold14085-augustus-gene-0.6, snap_masked-scaffold17871-abinit-gene-0.2, g32992, augustus_masked-scaffold23736-abinit-gene-0.0, maker-scaffold32242-snap-gene-0.2, g14015, g7403, g9670,
g51714, g48904, maker-scaffold02707-snap-gene-0.30, g35011, g38666, augustus_masked-scaffold03572-abinit-gene-0.2, maker-scaffold27201-snap-gene-0.3, g36974, g16409, augustus_masked-scaffold00401-abinit-gene-1.6, maker-scaffold00494-augustus-gene-0.37, g5618, g60521, augustus_masked-scaffold00137-abinit-gene-0.5, g67822, maker-scaffold01342-augustus-gene-0.30, g53539, g24597, g43072, maker-scaffold10864-snap-gene-0.2, maker-scaffold12295-snap-gene-0.7, g6058, augustus_masked-scaffold03435-abinit-gene-0.3, maker-scaffold02299-snap-gene-0.30, g39879,
maker-scaffold02075-snap-gene-0.26, g60369, augustus_masked-scaffold15524-abinit-gene-0.1, maker-scaffold13835-augustus-gene-0.3, g62935, g40851, g28379, g55861, g41035, g66249, g69728, g1702, g1293, augustus_masked-scaffold03914-abinit-gene-0.5, g50688, maker-scaffold00115-augustus-gene-0.47, g61187, maker-scaffold00591-snap-gene-0.61, maker-scaffold06801-augustus-gene-0.5, g22240, g6138, g22083, maker-scaffold02793-snap-gene-0.25, g5148, g79622,
g34754, maker-scaffold19642-snap-gene-0.3, maker-scaffold32328-snap-gene-0.3, g58878, g43676, g21233, augustus_masked-scaffold06237-abinit-gene-0.1, g22984, maker-scaffold20511-augustus-gene-0.6, g54439, g20188, g3889, augustus_masked-scaffold23572-abinit-gene-0.1, maker-scaffold03113-snap-gene-0.23, maker-scaffold01470-snap-gene-0.31, maker-scaffold00845-snap-gene-0.39, maker-scaffold04243-augustus-gene-0.15, g22562, augustus_masked-scaffold14259-abinit-gene-0.1, augustus_masked-scaffold06677-abinit-gene-0.7, g34328, g76499, g7111, maker-scaffold03941-snap-gene-0.30, snap_masked-scaffold26818-abinit-gene-0.1,
g75624, maker-scaffold13177-snap-gene-0.12, g17361, g11789, g14229, augustus_masked-scaffold08589-abinit-gene-0.0, g62930, g28059, maker-scaffold07661-snap-gene-0.17, g65479, g5750, g27770, g15303, g66122, g14228, g61230, g30618, maker-scaffold01008-snap-gene-0.50, g6980, g35089, maker-scaffold05532-augustus-gene-0.12, g44593, g52759, snap_masked-scaffold02060-abinit-gene-0.13, maker-scaffold00451-augustus-gene-0.27,
g7854, g38317, g26956, g34483, g33567, maker-scaffold10852-snap-gene-0.15, g34283, augustus_masked-scaffold19384-abinit-gene-0.0, g1292, g50289, maker-scaffold00654-snap-gene-0.48, g42181, g65459, g56702, g74024, g36033, snap_masked-scaffold00047-abinit-gene-0.19, g38561, g37851, g26066, maker-scaffold08575-augustus-gene-0.6, g68365, g70340, g60660, g25450,
g9572, augustus_masked-scaffold03829-abinit-gene-0.2, maker-scaffold02044-snap-gene-0.34, snap_masked-scaffold06664-abinit-gene-0.5, g60584, g36067, g59599, g42665, g8829, augustus_masked-scaffold00890-abinit-gene-0.10, maker-scaffold22799-snap-gene-0.5, maker-scaffold07603-augustus-gene-0.9, g31252, g51298, maker-scaffold01180-augustus-gene-0.32, g25275, g16562, g41830, g4268, g4588, g23862, g4914, maker-scaffold02213-snap-gene-0.33, g5851, g61285,
augustus_masked-scaffold26985-abinit-gene-0.1, g20361, g14636, g71642, g58390, maker-scaffold04252-augustus-gene-0.10, maker-scaffold02907-snap-gene-0.35, g48010, g18195, g18313, g16777, g54713, augustus_masked-scaffold03103-abinit-gene-0.3, maker-scaffold01898-augustus-gene-0.31, g11161, g12299, g47447, augustus_masked-scaffold04317-abinit-gene-0.1, augustus_masked-scaffold02133-abinit-gene-0.6, g17106, g25273, augustus_masked-scaffold00075-abinit-gene-1.2, augustus_masked-scaffold00192-abinit-gene-0.4, g49640, g10605,
g50876, g7076, g24230, maker-scaffold11722-augustus-gene-0.7, augustus_masked-scaffold00699-abinit-gene-0.18, g43853, g72906, maker-scaffold15871-augustus-gene-0.7, g52668, snap_masked-scaffold01244-abinit-gene-0.25, maker-scaffold10138-augustus-gene-0.7, maker-scaffold00198-snap-gene-1.27, maker-scaffold01041-augustus-gene-0.55, g50216, g19432, g67888, g46083, g13678, g5699, g21827, maker-scaffold14667-snap-gene-0.5, g40968, g56945, g26414, g32284,
augustus_masked-scaffold07020-abinit-gene-0.2, maker-scaffold02022-augustus-gene-0.19, g21203, maker-scaffold02097-augustus-gene-0.25, g51950, augustus_masked-scaffold01840-abinit-gene-0.12, g68968, maker-scaffold00129-augustus-gene-0.24, augustus_masked-scaffold00474-abinit-gene-0.5, snap_masked-scaffold01692-abinit-gene-0.18, g13353, g68196, g38045, g6935, g40824, g33456, g55197, g49922, g62545, g4405, maker-scaffold13611-snap-gene-0.6, g43734, g10927, g39628, g51045,
g16782, g13712, maker-scaffold01854-augustus-gene-0.28, maker-scaffold04859-augustus-gene-0.18, maker-scaffold02676-augustus-gene-0.33, augustus_masked-scaffold00974-abinit-gene-0.0, g58104, maker-scaffold04119-augustus-gene-0.17, g39315, g31875, maker-scaffold15950-snap-gene-0.6, g67368, g52085, g36158, g1235, maker-scaffold24656-snap-gene-0.3, snap_masked-scaffold02737-abinit-gene-0.14, g43192, g24026, g75221, g20640, g49129, maker-scaffold01555-augustus-gene-0.24, maker-scaffold04619-augustus-gene-0.25, augustus_masked-scaffold00406-abinit-gene-0.13,
g27115, g29958, g22103, maker-scaffold13666-augustus-gene-0.10, g62348, g25547, maker-scaffold06339-augustus-gene-0.9, maker-scaffold04021-augustus-gene-0.19, g4001, maker-scaffold03578-snap-gene-0.18, augustus_masked-scaffold05178-abinit-gene-0.0, g45734, g9674, g38153, g15691, g2975, g34618, maker-scaffold06692-snap-gene-0.18, g28655, g45852, maker-scaffold05442-snap-gene-0.15, maker-scaffold00078-snap-gene-0.53, maker-scaffold04007-augustus-gene-0.14, g62045, g36055,
g1294, g28690, g31444, snap_masked-scaffold03105-abinit-gene-0.16, g63799, maker-scaffold01224-augustus-gene-0.27, g31367, g23122, maker-scaffold05316-snap-gene-0.13, g1781, maker-scaffold07256-augustus-gene-0.15, g52180, maker-scaffold00136-snap-gene-0.36, augustus_masked-scaffold04790-abinit-gene-0.6, g62590, augustus_masked-scaffold03445-abinit-gene-0.8, augustus_masked-scaffold02028-abinit-gene-0.3, g1231
